Organism: Rattus norvegicus (translated from human by orthology)

Regulation collected from pathway and interaction resources:
Phosphorylation at Ser326 by Prkaa1 [PhosphoSite, SIGNOR; PMID 32723157]; Prkag2 [SIGNOR; PMID 32723157]; Prkag1 [SIGNOR; PMID 32723157]; A6JVW1 [SIGNOR; PMID 32723157]; Prkab1 [SIGNOR; PMID 32723157]; A0A0G2JVK3 [SIGNOR; PMID 32723157]; Prkaa2 [SIGNOR; PMID 32723157]

Target: Ccny
Identifier: F1MA89